CTP biosynthesis via salvage pathway in Vibrio eleionomae

Class: Pyrimidine metabolism. Proteins placed by automatic annotation (unreviewed entries).

Sub-pathway: CTP from cytidine
Step 1 of 3: uridine/cytidine kinase (EC 2.7.1.48). Genes: udk (F9817_09550, A0A7X4RUN1)
  cytidine + ATP = CMP + ADP + H(+) [RHEA:24674]
  uridine + ATP = UMP + ADP + H(+) [RHEA:16825]
